AMP biosynthesis via salvage pathway in Flagellimonas hymeniacidonis

Class: Purine metabolism. Proteins placed by automatic annotation (unreviewed entries).

Sub-pathway: AMP from ADP
Step 1 of 1: adenylate kinase (EC 2.7.4.3). Genes: adk (FVB32_09140, A0A5C8V1X9)
  AMP + ATP = 2 ADP [RHEA:12973]

Sub-pathway: AMP from adenine
Step 1 of 1: adenine phosphoribosyltransferase (EC 2.4.2.7). Genes: apt (FVB32_10420, A0A5C8V1Q6)
  AMP + diphosphate = 5-phospho-alpha-D-ribose 1-diphosphate + adenine [RHEA:16609]
